One subsystem of Path2Models BMID000000140484, a genome-scale metabolic model of Trichinella spiralis: 32 reactions and 4 genes.
The model assigns no subsystems; reactions are grouped by the KEGG pathway of their KEGG reaction, so a group may be only a fragment of its pathway. Arrows are two-way because the pipeline did not curate directions.

reaction | equation | compartment | EC | gene rule | PMID
2-bromoacetaldehyde:glutathione S-(formylmethyl)transferase | H(+) + bromide + S-(Formylmethyl)glutathione <-> glutathione + 2-Bromoacetaldehyde | intracellular | 2.5.1.18 | Tsp_05430 | -
1,2-dibromoethane:glutathione ethylenetransferase (episulfonium-forming) | 2 H(+) + 2 bromide + Glutathione episulfonium ion <-> H(+) + glutathione + 1,2-dibromoethane | intracellular | 2.5.1.18 | Tsp_05430 | -
trichloroethene:glutathione S-(1,2-dichlorovinyl)transferase | H(+) + Cl(-) + DCVG <-> trichloroethene + glutathione | intracellular | 2.5.1.18 | Tsp_05430 | -
2,3-dihydro-2-S-glutathionyl-3-hydroxy bromobenzene glutathione-lyase (epoxide-forming) | Bromobenzene-2,3-oxide + glutathione <-> 2,3-Dihydro-2-S-glutathionyl-3-hydroxy bromobenzene | intracellular | 2.5.1.18 | Tsp_05430 | -
1,1-dichloroethylene-epoxide:glutathione S-(chloroepoxyethyl)transferase [2-(S-glutathionyl)acetyl-chloride-forming] | H(+) + Cl(-) + 2-(S-Glutathionyl)acetyl chloride <-> glutathione + 1,1-Dichloroethylene epoxide | intracellular | 2.5.1.18 | Tsp_05430 | -
S-(2,2-dichloro-1-hydroxy)ethyl-glutathione 2,2-dichloroacetaldehyde-lyase (glutathione-forming) | 2,2-Dichloroacetaldehyde + glutathione <-> S-(2,2-Dichloro-1-hydroxy)ethyl glutathione | intracellular | 2.5.1.18 | Tsp_05430 | -
chloroacetyl-chloride:glutathione S-chloroacetyltransferase | H(+) + Cl(-) + S-(2-Chloroacetyl)glutathione <-> Chloroacetyl chloride + glutathione | intracellular | 2.5.1.18 | Tsp_05430 | -
2-(S-glutathionyl)acetyl-chloride:glutathione 2-(S-glutathionyl)acetyltransferase | H(+) + Cl(-) + 2-(S-Glutathionyl)acetyl glutathione <-> glutathione + 2-(S-Glutathionyl)acetyl chloride | intracellular | 2.5.1.18 | Tsp_05430 | -
3,4-dihydro-3-hydroxy-4-S-glutathionyl bromobenzene glutathione-lyase (epoxide-forming) | Bromobenzene-3,4-oxide + glutathione <-> 3,4-Dihydro-3-hydroxy-4-S-glutathionyl bromobenzene | intracellular | 2.5.1.18 | Tsp_05430 | -
1-nitro-7-glutathionyl-8-hydroxy-7,8-dihydronaphthalene glutathione-lyase (epoxide-forming) | 1-Nitronaphthalene-7,8-oxide + glutathione <-> 1-Nitro-7-glutathionyl-8-hydroxy-7,8-dihydronaphthalene | intracellular | 2.5.1.18 | Tsp_05430 | -
1-nitro-7-hydroxy-8-glutathionyl-7,8-dihydronaphthalene glutathione-lyase (epoxide-forming) | 1-Nitronaphthalene-7,8-oxide + glutathione <-> 1-Nitro-7-hydroxy-8-glutathionyl-7,8-dihydronaphthalene | intracellular | 2.5.1.18 | Tsp_05430 | -
1-nitro-5-hydroxy-6-glutathionyl-5,6-dihydronaphthalene glutathione-lyase (epoxide-forming) | 1-Nitronaphthalene-5,6-oxide + glutathione <-> 1-Nitro-5-hydroxy-6-glutathionyl-5,6-dihydronaphthalene | intracellular | 2.5.1.18 | Tsp_05430 | -
1-nitro-5-glutathionyl-6-hydroxy-5,6-dihydronaphthalene glutathione-lyase (epoxide-forming) | 1-Nitronaphthalene-5,6-oxide + glutathione <-> 1-Nitro-5-glutathionyl-6-hydroxy-5,6-dihydronaphthalene | intracellular | 2.5.1.18 | Tsp_05430 | -
glutathione-S-transferase | glutathione + aflatoxin B1 exo-8,9-epoxide <-> Aflatoxin B1exo-8,9-epoxide-GSH | intracellular | 2.5.1.18 | Tsp_05430 | -
7,8-dihydro-7-hydroxy-8-S-glutathionyl-benzo[a]pyrene hydrolase | H2O + 7,8-Dihydro-7-hydroxy-8-S-glutathionyl-benzo[a]pyrene <-> Benzo[a]pyrene-7,8-diol + glutathione | intracellular | 2.5.1.18 | Tsp_05430 | -
benzo[a]pyrene-7,8-oxide hydrolase | H2O + Benzo[a]pyrene-7,8-oxide <-> Benzo[a]pyrene-7,8-diol | intracellular | 3.3.2.9 | Tsp_04403 | -
4,5-dihydro-4-hydroxy-5-S-glutathionyl-benzo[a]pyrene glutathione-lyase (epoxide-forming) | glutathione + Benzo[a]pyrene-4,5-oxide <-> 4,5-Dihydro-4-hydroxy-5-S-glutathionyl-benzo[a]pyrene | intracellular | 2.5.1.18 | Tsp_05430 | -
(1S)-hydroxy-(2S)-glutathionyl-1,2-dihydronaphthalene glutathione-lyase (epoxide-forming) | (1S,2R)-Naphthalene 1,2-oxide + glutathione <-> (1S)-Hydroxy-(2S)-glutathionyl-1,2-dihydronaphthalene | intracellular | 2.5.1.18 | Tsp_05430 | -
(1R)-glutathionyl-(2R)-hydroxy-1,2-dihydronaphthalene glutathione-lyase (epoxide-forming) | (1S,2R)-Naphthalene 1,2-oxide + glutathione <-> (1R)-Glutathionyl-(2R)-hydroxy-1,2-dihydronaphthalene | intracellular | 2.5.1.18 | Tsp_05430 | -
(1R)-hydroxy-(2R)-glutathionyl-1,2-dihydronaphthalene glutathione-lyase (epoxide-forming) | (1R,2S)-naphthalene 1,2-oxide + glutathione <-> (1R)-Hydroxy-(2R)-glutathionyl-1,2-dihydronaphthalene | intracellular | 2.5.1.18 | Tsp_05430 | -
UDP-glucuronate beta-D-glucuronosyltransferase | H(+) + UDP + Urochloralic acid <-> 2,2,2-trichloroethanol + UDP-alpha-D-glucuronate(3-) | intracellular | 2.4.1.17 | Tsp_08871 | -
trichloroethanol:NAD+ oxidoreductase | H2O + 2,2,2-trichloroethanol + NAD(+) <-> H(+) + NADH(2-) + chloral hydrate | intracellular | 1.1.1.1 | Tsp_06800 | -
R09426 | H(+) + 4-(Methylnitrosamino)-1-(3-pyridyl)-1-butanol glucuronide + UDP <-> 4-(Methylnitrosamino)-1-(3-pyridyl)-1-butanol + UDP-alpha-D-glucuronate(3-) | intracellular | 2.4.1.17 | Tsp_08871 | -
R09427 | UDP + NNAL-N-glucuronide <-> 4-(Methylnitrosamino)-1-(3-pyridyl)-1-butanol + UDP-alpha-D-glucuronate(3-) | intracellular | 2.4.1.17 | Tsp_08871 | -
bromobenzene-3,4-oxide hydrolase | H2O + Bromobenzene-3,4-oxide <-> Bromobenzene-3,4-dihydrodiol | intracellular | 3.3.2.9 | Tsp_04403 | -
bromobenzene-2,3-oxide hydrolase | H2O + Bromobenzene-2,3-oxide <-> Bromobenzene-2,3-dihydrodiol | intracellular | 3.3.2.9 | Tsp_04403 | -
1-nitronaphthalene-5,6-oxide hydrolase | H2O + 1-Nitronaphthalene-5,6-oxide <-> 1-Nitro-5,6-dihydroxy-dihydronaphthalene | intracellular | 3.3.2.9 | Tsp_04403 | -
epoxide hydrolase | H2O + aflatoxin B1 exo-8,9-epoxide <-> aflatoxin B1 8,9-dihydrodiol | intracellular | 3.3.2.9 | Tsp_04403 | -
microsomal epoxide hydrolase | H2O + 1a,11b-Dihydro-4,9-dimethylbenz[a]anthra[3,4-b]oxirene <-> trans-3,4-Dihydro-3,4-dihydroxy-7,12-dimethylbenz[a]anthracene | intracellular | 3.3.2.9 | Tsp_04403 | -
microsomal epoxide hydrolase | 7,12-Dimethylbenz[a]anthracene 5,6-oxide + H2O <-> trans-5,6-Dihydro-5,6-dihydroxy-7,12-dimethylbenz[a]anthracene | intracellular | 3.3.2.9 | Tsp_04403 | -
(1R,2S)-naphthalene 1,2-oxide hydrolase | H2O + (1R,2S)-naphthalene 1,2-oxide <-> (1R,2S)-1,2-dihydronaphthalene-1,2-diol | intracellular | 3.3.2.9 | Tsp_04403 | -
(1S,2R)-naphthalene 1,2-oxide hydrolase | H2O + (1S,2R)-Naphthalene 1,2-oxide <-> (1R,2S)-1,2-dihydronaphthalene-1,2-diol | intracellular | 3.3.2.9 | Tsp_04403 | -

Genes: Tsp_05430, Tsp_08871, Tsp_06800, Tsp_04403

Subsystem: Metabolism of xenobiotics by cytochrome P450